A KEGG organism pathway
Organism: Ursus arctos (brown bear) (Eukaryotes > Animals > Mammals > Carnivora)
Projected from a reference pathway through KEGG orthologs, so not all of it need apply to this organism.

[Interactions and regulation (reference wiring, genes placed by orthology)]
- CD80/CD86 activates CD28.
- 113243684 [MHC2] group (113243684 [MHC2], 113243685 [MHC2], 113243774 [MHC2], 113243775 [MHC2], 113243776 [MHC2], 113243777 [MHC2], 113243778 [MHC2], 113243779 [MHC2], 113243784 [MHC2], 113243786 [MHC2], 113243788 [MHC2]) activates 113265359 [TRBV].
- 113249452 [MHC1] group (113249452 [MHC1], 113250163 [MHC1], 113264228 [MHC1], 113243704 [MHC1], 113243706 [MHC1], 113243878 [MHC1], 113261534 [MHC1]) activates 113265359 [TRBV].
- FASLG activates FAS.

[Genes]
- INS (113243960): insulin [K04526]
- 113253470: glutamate decarboxylase 1-like [K01580; EC 4.1.1.15]
- GAD2 (113241322): glutamate decarboxylase 2 [K01580; EC 4.1.1.15]
- GAD1 (113250787): glutamate decarboxylase 1 isoform X1 [K01580; EC 4.1.1.15]
- PTPRN (113250429): receptor-type tyrosine-protein phosphatase-like N isoform X1 [K07817; EC 3.1.3.48]
- PTPRN2 (113241529): receptor-type tyrosine-protein phosphatase N2 [K07817; EC 3.1.3.48]
- CPE (113255825): carboxypeptidase E isoform X1 [K01294; EC 3.4.17.10]
- HSPD1 (113250626): 60 kDa heat shock protein, mitochondrial [K04077; EC 5.6.1.7]
- ICA1 (113260534): islet cell autoantigen 1 isoform X1 [K19863]
- 113243684: LOW QUALITY PROTEIN: HLA class II histocompatibility antigen, DP alpha 1 chain [K06752]
- 113243685: MHC class II antigen [K06752]
- 113243774: HLA class II histocompatibility antigen, DR alpha chain [K06752]
- 113243775: DLA class II histocompatibility antigen, DR-1 beta chain isoform X2 [K06752]
- 113243776: SLA class II histocompatibility antigen, DQ haplotype D alpha chain [K06752]
- 113243777: HLA class II histocompatibility antigen, DQ beta 1 chain isoform X3 [K06752]
- 113243778: DLA class II histocompatibility antigen, DR-1 beta chain-like [K06752]
- 113243779: HLA class II histocompatibility antigen, DO beta chain isoform X1 [K06752]
- 113243784: HLA class II histocompatibility antigen, DM beta chain isoform X1 [K06752]
- 113243786: HLA class II histocompatibility antigen, DM alpha chain isoform X1 [K06752]
- 113243788: HLA class II histocompatibility antigen, DO alpha chain [K06752]
- CD80 (113251861): T-lymphocyte activation antigen CD80 [K05412]
- CD86 (113252170): T-lymphocyte activation antigen CD86 isoform X6 [K05413]
- CD28 (113250560): T-cell-specific surface glycoprotein CD28 [K06470]
- IL12A (113254130): interleukin-12 subunit alpha [K05406]
- IL12B (113263879): interleukin-12 subunit beta [K05425]
- IL2 (113255635): interleukin-2 [K05429]
- IFNG (113256304): interferon gamma [K04687]
- 113249452: HLA class I histocompatibility antigen, A-11 alpha chain-like isoform X1 [K06751]
- 113250163: DLA class I histocompatibility antigen, A9/A9 alpha chain isoform X1 [K06751]
- 113264228: LOW QUALITY PROTEIN: HLA class I histocompatibility antigen, A-3 alpha chain [K06751]
- 113243704: DLA class I histocompatibility antigen, A9/A9 alpha chain-like isoform X1 [K06751]
- 113243706: patr class I histocompatibility antigen, A-2 alpha chain [K06751]
- 113243878: class I histocompatibility antigen, Gogo-OKO alpha chain [K06751]
- 113261534: H-2 class I histocompatibility antigen, Q10 alpha chain-like isoform X1 [K06751]
- 113265359: uncharacterized protein LOC113265359 [K10785]
- FASLG (113262825): tumor necrosis factor ligand superfamily member 6 [K04389]
- FAS (113258968): tumor necrosis factor receptor superfamily member 6 isoform X1 [K04390]
- PRF1 (113259145): perforin-1 [K07818]
- 113245994: granzyme B-like [K01353; EC 3.4.21.79]
- LTA (113243662): lymphotoxin-alpha [K05468]
- TNF (113243711): tumor necrosis factor [K03156]
- IL1A (113268160): interleukin-1 alpha [K04383]
- IL1B (113242506): interleukin-1 beta [K04519]

[Compounds on the reference map, across all species]
Hydrogen peroxide; Nitric oxide; Superoxide

This pathway is Type I diabetes mellitus - Ursus arctos (brown bear).
KEGG pathway uah04940
Class: Human Diseases > Endocrine and metabolic disease

Type I diabetes mellitus is a disease that results from autoimmune destruction of the insulin-producing beta-cells. Certain beta-cell proteins act as autoantigens after being processed by antigen-presenting cell (APC), such as macrophages and dendritic cells, and presented in a complex with MHC-II molecules on the surface of the APC. Then immunogenic signals from APC activate CD4+ T cells, predominantly of the Th1 subset. Antigen-activated Th1 cells produce IL-2 and IFNgamma. They activate macrophages and cytotoxic CD8+ T cells, and these effector cells may kill islet beta-cells by one or both of two types of mechanisms: (1) direct interactions of antigen-specific cytotoxic T cells with a beta-cell autoantigen-MHC-I complex on the beta-cell, and (2) non-specific inflammatory mediators, such as free radicals/oxidants and cytokines (IL-1, TNFalpha, TNFbeta, IFNgamma). Type I diabetes is a polygenic disease. One of the principle determining genetic factors in diabetes incidence is the inheritance of mutant MHC-II alleles. Another plausible candidate gene is the insulin gene.

[Related pathways]
- Apoptosis; T cell receptor signaling pathway
